A KEGG organism pathway
Organism: Stenotrophomonas rhizophila (Prokaryotes > Bacteria > other Gammaproteobacteria > Stenotrophomonas)
Projected from a reference pathway through KEGG orthologs, so not all of it need apply to this organism.

[Reactions]
- 3-Hydroxy-3-(4-methylpent-3-en-1-yl)glutaryl-CoA => 7-Methyl-3-oxo-6-octenoyl-CoA. 3-Hydroxy-3-(4-methylpent-3-en-1-yl)glutaryl-CoA <=> 7-Methyl-3-oxo-6-octenoyl-CoA + Acetate (R08090, EC 4.1.3.4). Catalysed by hydroxymethylglutaryl-CoA lyase: BAY15_1782.
- 7-Methyl-3-oxo-6-octenoyl-CoA => 5-Methylhex-4-enoyl-CoA. 7-Methyl-3-oxo-6-octenoyl-CoA + CoA <=> 5-Methylhex-4-enoyl-CoA + Acetyl-CoA (R08091, EC 2.3.1.16). Catalysed by acetyl-CoA acyltransferase: BAY15_1704.
- (2E)-5-Methylhexa-2,4-dienoyl-CoA => 3-Hydroxy-5-methylhex-4-enoyl-CoA. (2E)-5-Methylhexa-2,4-dienoyl-CoA + H2O <=> 3-Hydroxy-5-methylhex-4-enoyl-CoA (R08093, EC 4.2.1.17). Catalysed by 3-hydroxyacyl-CoA dehydrogenase / enoyl-CoA hydratase / 3-hydroxybutyryl-CoA epimerase: BAY15_2742.
- 3-Hydroxy-5-methylhex-4-enoyl-CoA => 5-Methyl-3-oxo-4-hexenoyl-CoA. 3-Hydroxy-5-methylhex-4-enoyl-CoA + NAD+ <=> 5-Methyl-3-oxo-4-hexenoyl-CoA + NADH + H+ (R08094, EC 1.1.1.35). Catalysed by 3-hydroxyacyl-CoA dehydrogenase / enoyl-CoA hydratase / 3-hydroxybutyryl-CoA epimerase: BAY15_2742.
- 5-Methyl-3-oxo-4-hexenoyl-CoA => 3-Methylcrotonyl-CoA. 5-Methyl-3-oxo-4-hexenoyl-CoA + CoA <=> 3-Methylcrotonyl-CoA + Acetyl-CoA (R08095, EC 2.3.1.16). Catalysed by acetyl-CoA acyltransferase: BAY15_1704.
- cis-2-Methyl-5-isopropylhexa-2,5-dienoyl-CoA => 3-Hydroxy-2,6-dimethyl-5-methylene-heptanoyl-CoA. cis-2-Methyl-5-isopropylhexa-2,5-dienoyl-CoA + H2O <=> 3-Hydroxy-2,6-dimethyl-5-methylene-heptanoyl-CoA (R06411, EC 4.2.1.17). Catalysed by 3-hydroxyacyl-CoA dehydrogenase / enoyl-CoA hydratase / 3-hydroxybutyryl-CoA epimerase: BAY15_2742.
- trans-2-Methyl-5-isopropylhexa-2,5-dienoyl-CoA => 3-Hydroxy-2,6-dimethyl-5-methylene-heptanoyl-CoA. trans-2-Methyl-5-isopropylhexa-2,5-dienoyl-CoA + H2O <=> 3-Hydroxy-2,6-dimethyl-5-methylene-heptanoyl-CoA (R06412, EC 4.2.1.17). Catalysed by 3-hydroxyacyl-CoA dehydrogenase / enoyl-CoA hydratase / 3-hydroxybutyryl-CoA epimerase: BAY15_2742.
- Links (R)-(+)-Citronellal and Citronellate. (R)-(+)-Citronellal + NAD+ + H2O <=> Citronellate + NADH + H+ (R08087, EC 1.2.1.-). Catalysed by citronellol/citronellal dehydrogenase: BAY15_3039.
- Links (S)-(-)-Citronellal and Citronellate. (S)-(-)-Citronellal + NAD+ + H2O <=> Citronellate + NADH + H+ (R08096, EC 1.2.1.-). Catalysed by citronellol/citronellal dehydrogenase: BAY15_3039.
- Links beta-Citronellol and (R)-(+)-Citronellal. beta-Citronellol + NAD+ <=> (R)-(+)-Citronellal + NADH + H+ (R10125, EC 1.1.1.-). Catalysed by citronellol/citronellal dehydrogenase: BAY15_3039.
- Links (-)-Citronellol and (S)-(-)-Citronellal. (-)-Citronellol + NAD+ <=> (S)-(-)-Citronellal + NADH + H+ (R10126, EC 1.1.1.-). Catalysed by citronellol/citronellal dehydrogenase: BAY15_3039.

This pathway is Pinene, camphor and geraniol degradation - Stenotrophomonas rhizophila.
KEGG pathway srh00907
Class: Metabolism > Metabolism of terpenoids and polyketides
